Target: Trmt61a
Organism: Rattus norvegicus (translated from human by orthology)
Evidence: text mining, prediction, high-throughput screens or automatic expansion of pathway diagrams; not curated as such by hand
Identifier: Q6AY46
Protein name: tRNA (adenine(58)-N(1))-methyltransferase catalytic subunit TRMT61A

Text-mined or predicted regulation:
1. Transcription factors without a cited paper, each regulates transcription of Trmt61a: A0A8I5ZMQ8, Egr1, Ets1, Mitf, Tfap2c [PAZAR, DoRothEA confidence D]; Esr1 [HOCOMOCO, PAZAR, DoRothEA confidence C]; Foxa1 [ENCODE-proximal, PAZAR, DoRothEA confidence D]; Nr3c1 [ENCODE-proximal]